Organism: Capsella grandiflora
Source: PlantRegMap (part 3 of 5)
Method: promoter scan with the factor's binding motif, no further support

Genes with the motif in their promoter, continued:
Cagra.1317s0059, Cagra.1317s0061, Cagra.1317s0065, Cagra.1317s0066, Cagra.1317s0069, Cagra.1317s0077, Cagra.1317s0082, Cagra.1317s0083, Cagra.1317s0084, Cagra.13191s0002, Cagra.13209s0001, Cagra.13237s0002, Cagra.13237s0004, Cagra.1329s0001, Cagra.1329s0002, Cagra.1329s0007, Cagra.1329s0009, Cagra.1329s0010, Cagra.1329s0011, Cagra.13316s0002, Cagra.13359s0002, Cagra.13360s0003, Cagra.13365s0001, Cagra.13365s0006, Cagra.1336s0012,
Cagra.1336s0014, Cagra.1336s0017, Cagra.1336s0018, Cagra.1336s0019, Cagra.1336s0026, Cagra.1336s0028, Cagra.13370s0001, Cagra.13389s0005, Cagra.13389s0007, Cagra.13389s0008, Cagra.13389s0009, Cagra.13389s0012, Cagra.13389s0013, Cagra.13389s0014, Cagra.13389s0015, Cagra.13389s0018, Cagra.13406s0003, Cagra.13424s0003, Cagra.13424s0005, Cagra.13424s0006, Cagra.13489s0001, Cagra.13489s0002, Cagra.13578s0003, Cagra.13596s0005, Cagra.1360s0001,
Cagra.1360s0003, Cagra.1360s0004, Cagra.13611s0001, Cagra.13611s0002, Cagra.13611s0003, Cagra.1361s0007, Cagra.1361s0008, Cagra.1361s0009, Cagra.1361s0010, Cagra.1361s0012, Cagra.1361s0015, Cagra.1361s0018, Cagra.1361s0026, Cagra.1361s0037, Cagra.1361s0039, Cagra.1361s0042, Cagra.1361s0049, Cagra.1361s0050, Cagra.1361s0052, Cagra.1361s0053, Cagra.1361s0056, Cagra.1361s0058, Cagra.1361s0059, Cagra.1361s0061, Cagra.1361s0062,
Cagra.1361s0063, Cagra.1361s0065, Cagra.1361s0066, Cagra.1361s0068, Cagra.1361s0069, Cagra.1361s0072, Cagra.1364s0005, Cagra.1364s0009, Cagra.1364s0010, Cagra.1365s0005, Cagra.1365s0008, Cagra.1365s0012, Cagra.1365s0014, Cagra.1365s0019, Cagra.1365s0020, Cagra.1365s0021, Cagra.1365s0023, Cagra.1365s0024, Cagra.1365s0025, Cagra.1365s0028, Cagra.1365s0029, Cagra.1365s0030, Cagra.1365s0033, Cagra.1365s0034, Cagra.1365s0035,
Cagra.1365s0036, Cagra.1365s0040, Cagra.1365s0041, Cagra.1365s0042, Cagra.1365s0043, Cagra.1365s0051, Cagra.1365s0052, Cagra.1365s0053, Cagra.1365s0054, Cagra.1365s0069, Cagra.1365s0072, Cagra.1365s0076, Cagra.1365s0084, Cagra.1365s0085, Cagra.1365s0087, Cagra.1365s0089, Cagra.1365s0090, Cagra.1365s0094, Cagra.1365s0101, Cagra.1365s0102, Cagra.1365s0106, Cagra.1365s0109, Cagra.1365s0112, Cagra.1365s0113, Cagra.1365s0119,
Cagra.1365s0120, Cagra.13725s0001, Cagra.13725s0002, Cagra.13726s0003, Cagra.1372s0004, Cagra.1372s0006, Cagra.1372s0007, Cagra.1372s0008, Cagra.1372s0011, Cagra.1372s0013, Cagra.1372s0016, Cagra.1372s0017, Cagra.1372s0018, Cagra.1372s0023, Cagra.1372s0024, Cagra.1372s0025, Cagra.1372s0031, Cagra.13749s0003, Cagra.13768s0006, Cagra.13768s0011, Cagra.13768s0013, Cagra.13768s0014, Cagra.13768s0015, Cagra.13780s0001, Cagra.1378s0002,
Cagra.1378s0004, Cagra.1378s0005, Cagra.1378s0006, Cagra.1378s0007, Cagra.1378s0008, Cagra.13833s0001, Cagra.1383s0001, Cagra.1383s0002, Cagra.1383s0007, Cagra.1383s0010, Cagra.1383s0011, Cagra.1383s0012, Cagra.1383s0013, Cagra.1383s0018, Cagra.1383s0019, Cagra.1383s0020, Cagra.1383s0022, Cagra.1383s0023, Cagra.1383s0024, Cagra.1383s0027, Cagra.1383s0030, Cagra.1383s0031, Cagra.1383s0032, Cagra.1383s0034, Cagra.1383s0036,
Cagra.1383s0039, Cagra.1383s0042, Cagra.1383s0043, Cagra.1383s0046, Cagra.1383s0049, Cagra.1383s0050, Cagra.1383s0051, Cagra.1383s0052, Cagra.1383s0053, Cagra.1383s0054, Cagra.1383s0059, Cagra.1383s0060, Cagra.1383s0061, Cagra.1383s0062, Cagra.1383s0063, Cagra.1383s0067, Cagra.1383s0068, Cagra.1383s0070, Cagra.1383s0073, Cagra.1383s0074, Cagra.1383s0075, Cagra.1383s0077, Cagra.1383s0078, Cagra.1383s0079, Cagra.1383s0080,
Cagra.1383s0082, Cagra.1383s0083, Cagra.1383s0084, Cagra.1383s0085, Cagra.13886s0001, Cagra.13886s0002, Cagra.13895s0001, Cagra.13895s0003, Cagra.13905s0002, Cagra.1390s0001, Cagra.1390s0004, Cagra.1390s0005, Cagra.1390s0010, Cagra.1390s0013, Cagra.1390s0014, Cagra.1390s0015, Cagra.1390s0017, Cagra.1390s0019, Cagra.1390s0020, Cagra.1390s0021, Cagra.1390s0029, Cagra.1390s0034, Cagra.1390s0035, Cagra.1390s0036, Cagra.1390s0037,
Cagra.13923s0002, Cagra.13923s0005, Cagra.13923s0006, Cagra.13923s0008, Cagra.1393s0002, Cagra.1393s0003, Cagra.13960s0004, Cagra.1398s0005, Cagra.1398s0007, Cagra.1398s0008, Cagra.1398s0009, Cagra.1398s0010, Cagra.1398s0013, Cagra.1398s0014, Cagra.1398s0016, Cagra.1398s0018, Cagra.1398s0019, Cagra.1398s0024, Cagra.1398s0028, Cagra.1398s0032, Cagra.1398s0033, Cagra.1398s0038, Cagra.1398s0040, Cagra.1398s0041, Cagra.1398s0045,
Cagra.1399s0005, Cagra.1399s0006, Cagra.1399s0007, Cagra.1399s0008, Cagra.1399s0010, Cagra.14002s0003, Cagra.14044s0004, Cagra.1410s0004, Cagra.14149s0004, Cagra.14151s0003, Cagra.14151s0004, Cagra.1415s0002, Cagra.1415s0006, Cagra.1415s0010, Cagra.1415s0011, Cagra.1415s0014, Cagra.1415s0015, Cagra.1415s0016, Cagra.14166s0001, Cagra.1424s0001, Cagra.1424s0005, Cagra.1424s0006, Cagra.1424s0007, Cagra.14255s0002, Cagra.1427s0003,
Cagra.1427s0004, Cagra.1427s0007, Cagra.1427s0008, Cagra.1427s0010, Cagra.14283s0001, Cagra.1429s0002, Cagra.1429s0005, Cagra.1433s0001, Cagra.1433s0004, Cagra.1433s0006, Cagra.1433s0007, Cagra.1433s0008, Cagra.14341s0001, Cagra.14373s0001, Cagra.14373s0002, Cagra.14373s0004, Cagra.14419s0001, Cagra.1443s0003, Cagra.1443s0009, Cagra.1443s0010, Cagra.1443s0013, Cagra.1443s0019, Cagra.14450s0001, Cagra.14503s0002, Cagra.14503s0003,
Cagra.1451s0002, Cagra.1451s0003, Cagra.1451s0007, Cagra.1451s0012, Cagra.1451s0018, Cagra.14522s0002, Cagra.1456s0002, Cagra.1456s0003, Cagra.1456s0004, Cagra.14571s0008, Cagra.14571s0009, Cagra.1460s0003, Cagra.14625s0002, Cagra.14641s0001, Cagra.14648s0001, Cagra.1466s0001, Cagra.14689s0001, Cagra.14711s0001, Cagra.1472s0003, Cagra.1472s0004, Cagra.1472s0005, Cagra.1472s0007, Cagra.1472s0008, Cagra.1472s0009, Cagra.1472s0011,
Cagra.1472s0012, Cagra.1472s0014, Cagra.1472s0018, Cagra.14741s0001, Cagra.1475s0001, Cagra.1475s0004, Cagra.1475s0005, Cagra.14794s0001, Cagra.14794s0003, Cagra.14813s0001, Cagra.1483s0001, Cagra.14873s0001, Cagra.14891s0001, Cagra.14891s0005, Cagra.14900s0001, Cagra.14900s0002, Cagra.14900s0005, Cagra.14900s0006, Cagra.14900s0007, Cagra.1491s0003, Cagra.1491s0004, Cagra.14921s0001, Cagra.14921s0002, Cagra.14923s0001, Cagra.14972s0002,
Cagra.14982s0004, Cagra.14982s0005, Cagra.14982s0010, Cagra.15017s0001, Cagra.15017s0005, Cagra.15018s0001, Cagra.15018s0003, Cagra.15018s0006, Cagra.15036s0001, Cagra.15036s0005, Cagra.15036s0006, Cagra.15036s0007, Cagra.15036s0009, Cagra.15036s0010, Cagra.15036s0011, Cagra.15036s0018, Cagra.15036s0019, Cagra.15036s0021, Cagra.15036s0024, Cagra.15036s0025, Cagra.15036s0031, Cagra.15036s0034, Cagra.15036s0035, Cagra.15036s0036, Cagra.15036s0040,
Cagra.15036s0042, Cagra.15036s0043, Cagra.15036s0044, Cagra.15036s0047, Cagra.15036s0050, Cagra.15036s0051, Cagra.15036s0053, Cagra.15036s0054, Cagra.15036s0058, Cagra.15036s0059, Cagra.15036s0063, Cagra.15036s0065, Cagra.1504s0001, Cagra.1504s0004, Cagra.1504s0013, Cagra.1504s0014, Cagra.1504s0019, Cagra.1504s0020, Cagra.1504s0021, Cagra.1504s0024, Cagra.1504s0025, Cagra.1504s0026, Cagra.1504s0029, Cagra.1504s0033, Cagra.1504s0035,
Cagra.1504s0037, Cagra.1504s0040, Cagra.1504s0041, Cagra.1504s0056, Cagra.1504s0057, Cagra.1504s0066, Cagra.1504s0069, Cagra.1504s0070, Cagra.1508s0002, Cagra.1508s0004, Cagra.1508s0005, Cagra.1508s0007, Cagra.1508s0008, Cagra.1508s0009, Cagra.1508s0010, Cagra.1508s0015, Cagra.1508s0016, Cagra.1508s0017, Cagra.1508s0021, Cagra.1508s0030, Cagra.1508s0031, Cagra.1508s0034, Cagra.1508s0040, Cagra.1508s0041, Cagra.1508s0045,
Cagra.1508s0046, Cagra.1508s0050, Cagra.1508s0053, Cagra.1508s0054, Cagra.1508s0055, Cagra.1508s0057, Cagra.1508s0058, Cagra.1508s0061, Cagra.1508s0063, Cagra.1508s0065, Cagra.1508s0067, Cagra.1508s0068, Cagra.1508s0072, Cagra.1508s0080, Cagra.1508s0081, Cagra.1508s0082, Cagra.1508s0086, Cagra.1508s0087, Cagra.1508s0090, Cagra.1508s0091, Cagra.1508s0092, Cagra.1508s0093, Cagra.1508s0094, Cagra.1508s0099, Cagra.1508s0107,
Cagra.1508s0113, Cagra.1508s0117, Cagra.1508s0123, Cagra.1508s0125, Cagra.1508s0127, Cagra.1508s0129, Cagra.1508s0132, Cagra.1508s0133, Cagra.1508s0135, Cagra.1508s0141, Cagra.1508s0147, Cagra.1508s0150, Cagra.1508s0151, Cagra.1508s0155, Cagra.1508s0156, Cagra.1508s0157, Cagra.1508s0158, Cagra.1508s0159, Cagra.1508s0162, Cagra.1508s0163, Cagra.1508s0164, Cagra.1508s0165, Cagra.1508s0167, Cagra.1508s0170, Cagra.1508s0172,
Cagra.1508s0175, Cagra.15107s0002, Cagra.1511s0007, Cagra.1511s0009, Cagra.15150s0003, Cagra.15150s0004, Cagra.15150s0006, Cagra.15158s0002, Cagra.15158s0004, Cagra.15171s0001, Cagra.15171s0004, Cagra.1517s0005, Cagra.1517s0011, Cagra.1517s0013, Cagra.1517s0015, Cagra.1517s0016, Cagra.1517s0017, Cagra.1517s0018, Cagra.1517s0024, Cagra.1517s0026, Cagra.1517s0035, Cagra.1517s0037, Cagra.1517s0038, Cagra.1517s0039, Cagra.1517s0041,
Cagra.1517s0043, Cagra.1517s0045, Cagra.15225s0003, Cagra.15232s0001, Cagra.15243s0001, Cagra.15243s0002, Cagra.15243s0004, Cagra.15243s0005, Cagra.15243s0006, Cagra.15273s0001, Cagra.1531s0001, Cagra.15322s0001, Cagra.15322s0002, Cagra.15322s0003, Cagra.15322s0004, Cagra.15322s0008, Cagra.15322s0009, Cagra.15322s0010, Cagra.15322s0011, Cagra.15330s0002, Cagra.1533s0001, Cagra.1533s0002, Cagra.1533s0003, Cagra.1533s0004, Cagra.1535s0003,
Cagra.1535s0004, Cagra.1535s0005, Cagra.1535s0007, Cagra.1535s0008, Cagra.1535s0013, Cagra.1535s0017, Cagra.1535s0019, Cagra.1535s0020, Cagra.1535s0021, Cagra.15365s0002, Cagra.1536s0002, Cagra.1536s0004, Cagra.1536s0006, Cagra.1536s0010, Cagra.15418s0001, Cagra.15463s0004, Cagra.15490s0002, Cagra.1549s0002, Cagra.1549s0005, Cagra.15507s0001, Cagra.1554s0001, Cagra.15591s0002, Cagra.1561s0002, Cagra.1561s0005, Cagra.1561s0006,
Cagra.1561s0012, Cagra.1561s0013, Cagra.1561s0015, Cagra.1561s0017, Cagra.1561s0018, Cagra.1561s0019, Cagra.1561s0024, Cagra.1561s0026, Cagra.1561s0028, Cagra.1561s0029, Cagra.1561s0030, Cagra.1561s0031, Cagra.1561s0034, Cagra.1561s0035, Cagra.1561s0036, Cagra.1561s0039, Cagra.1561s0040, Cagra.1561s0042, Cagra.1561s0045, Cagra.1561s0049, Cagra.1561s0052, Cagra.1561s0053, Cagra.1561s0054, Cagra.1561s0056, Cagra.1561s0059,
Cagra.1561s0060, Cagra.1561s0061, Cagra.1561s0063, Cagra.1561s0066, Cagra.1561s0067, Cagra.1561s0068, Cagra.1562s0007, Cagra.1562s0008, Cagra.1562s0009, Cagra.1562s0010, Cagra.1562s0011, Cagra.1562s0012, Cagra.1562s0022, Cagra.1562s0023, Cagra.1562s0027, Cagra.1562s0034, Cagra.1562s0038, Cagra.1562s0039, Cagra.1562s0044, Cagra.15669s0001, Cagra.1569s0003, Cagra.1569s0010, Cagra.1569s0015, Cagra.1569s0017, Cagra.1569s0018,
Cagra.1569s0020, Cagra.1569s0021, Cagra.15722s0001, Cagra.15722s0002, Cagra.15783s0001, Cagra.15783s0002, Cagra.15822s0001, Cagra.15822s0002, Cagra.15822s0005, Cagra.15822s0006, Cagra.15822s0007, Cagra.15822s0008, Cagra.15822s0009, Cagra.15822s0014, Cagra.15822s0017, Cagra.1582s0005, Cagra.1582s0008, Cagra.1582s0010, Cagra.1582s0012, Cagra.1582s0016, Cagra.1582s0019, Cagra.1582s0024, Cagra.15861s0001, Cagra.15862s0001, Cagra.15876s0001,
Cagra.15955s0001, Cagra.1595s0001, Cagra.1595s0003, Cagra.1595s0004, Cagra.1595s0006, Cagra.1595s0008, Cagra.1595s0011, Cagra.1595s0012, Cagra.1595s0015, Cagra.1595s0025, Cagra.1595s0030, Cagra.1595s0031, Cagra.15970s0001, Cagra.1597s0001, Cagra.1597s0003, Cagra.1597s0004, Cagra.1597s0005, Cagra.1597s0006, Cagra.1597s0007, Cagra.1597s0010, Cagra.1597s0011, Cagra.1597s0012, Cagra.1597s0016, Cagra.1597s0020, Cagra.15997s0002,
Cagra.16006s0001, Cagra.16014s0001, Cagra.16070s0003, Cagra.16070s0004, Cagra.16111s0005, Cagra.16111s0006, Cagra.16111s0007, Cagra.16111s0008, Cagra.16117s0002, Cagra.16136s0001, Cagra.16136s0003, Cagra.1613s0006, Cagra.1613s0008, Cagra.1613s0009, Cagra.1613s0014, Cagra.1613s0015, Cagra.16178s0001, Cagra.1618s0001, Cagra.1618s0002, Cagra.1618s0003, Cagra.1618s0005, Cagra.1618s0008, Cagra.1618s0009, Cagra.1618s0011, Cagra.1618s0012,
Cagra.1618s0013, Cagra.1618s0016, Cagra.1618s0017, Cagra.1618s0019, Cagra.16199s0001, Cagra.1619s0001, Cagra.1619s0003, Cagra.1619s0006, Cagra.1619s0008, Cagra.16209s0003, Cagra.16217s0002, Cagra.16219s0002, Cagra.1626s0001, Cagra.1626s0006, Cagra.1626s0007, Cagra.1626s0009, Cagra.1626s0010, Cagra.1626s0015, Cagra.1626s0016, Cagra.1626s0017, Cagra.1626s0018, Cagra.1626s0020, Cagra.1626s0021, Cagra.1626s0022, Cagra.1626s0023,
Cagra.1626s0024, Cagra.1626s0026, Cagra.1626s0028, Cagra.1626s0029, Cagra.1626s0030, Cagra.1626s0032, Cagra.1626s0036, Cagra.1626s0038, Cagra.1626s0040, Cagra.1626s0041, Cagra.1626s0043, Cagra.1626s0044, Cagra.1626s0049, Cagra.1626s0055, Cagra.1629s0001, Cagra.1629s0007, Cagra.1629s0008, Cagra.1629s0012, Cagra.1629s0016, Cagra.1629s0025, Cagra.1629s0027, Cagra.1629s0029, Cagra.1629s0033, Cagra.1629s0035, Cagra.1629s0037,
Cagra.1629s0039, Cagra.1629s0040, Cagra.1629s0041, Cagra.1629s0043, Cagra.1629s0044, Cagra.1629s0045, Cagra.1629s0047, Cagra.1629s0048, Cagra.1629s0053, Cagra.1629s0066, Cagra.1629s0067, Cagra.1629s0070, Cagra.1629s0073, Cagra.1629s0074, Cagra.1629s0075, Cagra.1629s0079, Cagra.1629s0082, Cagra.1629s0088, Cagra.1629s0090, Cagra.1629s0092, Cagra.1629s0093, Cagra.1632s0001, Cagra.1632s0002, Cagra.1632s0008, Cagra.1632s0010,
Cagra.1632s0016, Cagra.1632s0017, Cagra.1632s0018, Cagra.1632s0019, Cagra.1632s0020, Cagra.1632s0021, Cagra.1632s0022, Cagra.1632s0026, Cagra.1632s0027, Cagra.1632s0029, Cagra.1632s0033, Cagra.1632s0035, Cagra.1632s0037, Cagra.16340s0001, Cagra.1636s0003, Cagra.1636s0004, Cagra.1636s0005, Cagra.1636s0006, Cagra.1636s0007, Cagra.1636s0008, Cagra.1636s0009, Cagra.1636s0012, Cagra.1636s0014, Cagra.1637s0003, Cagra.1637s0004,
Cagra.1637s0009, Cagra.1637s0010, Cagra.1637s0011, Cagra.1637s0014, Cagra.1637s0016, Cagra.1642s0002, Cagra.1642s0010, Cagra.1642s0011, Cagra.1642s0012, Cagra.1642s0015, Cagra.1642s0026, Cagra.1642s0027, Cagra.1642s0032, Cagra.1642s0034, Cagra.1642s0037, Cagra.1642s0039, Cagra.1642s0041, Cagra.1642s0042, Cagra.1642s0046, Cagra.1642s0048, Cagra.1642s0051, Cagra.1642s0052, Cagra.1642s0054, Cagra.1642s0055, Cagra.1642s0057,
Cagra.1642s0060, Cagra.1642s0067, Cagra.1642s0072, Cagra.1642s0075, Cagra.1642s0078, Cagra.1642s0088, Cagra.1642s0089, Cagra.1642s0090, Cagra.1642s0093, Cagra.1642s0095, Cagra.1642s0096, Cagra.1642s0098, Cagra.1642s0101, Cagra.1642s0105, Cagra.1642s0106, Cagra.1642s0107, Cagra.1642s0108, Cagra.16435s0003, Cagra.16435s0004, Cagra.16435s0020, Cagra.16435s0023, Cagra.16459s0001, Cagra.1645s0003, Cagra.16484s0001, Cagra.16533s0001,
Cagra.1655s0001, Cagra.1655s0002, Cagra.1655s0004, Cagra.1655s0005, Cagra.1655s0007, Cagra.1655s0008, Cagra.1655s0009, Cagra.1655s0013, Cagra.1655s0016, Cagra.1655s0020, Cagra.1655s0026, Cagra.1655s0028, Cagra.1655s0029, Cagra.1655s0030, Cagra.1655s0034, Cagra.1655s0038, Cagra.1655s0039, Cagra.1655s0043, Cagra.1655s0049, Cagra.1655s0052, Cagra.1655s0055, Cagra.1655s0062, Cagra.1655s0064, Cagra.1655s0065, Cagra.1655s0066,
Cagra.16577s0001, Cagra.1657s0002, Cagra.16581s0001, Cagra.16586s0001, Cagra.1658s0001, Cagra.1658s0008, Cagra.1658s0011, Cagra.1659s0001, Cagra.1659s0003, Cagra.1659s0007, Cagra.1659s0016, Cagra.16630s0005, Cagra.16630s0006, Cagra.16630s0007, Cagra.16630s0010, Cagra.16630s0011, Cagra.1663s0003, Cagra.1664s0003, Cagra.1664s0004, Cagra.16701s0001, Cagra.1670s0002, Cagra.1670s0007, Cagra.1670s0009, Cagra.1670s0011, Cagra.1670s0013,
Cagra.1670s0014, Cagra.1670s0016, Cagra.1670s0018, Cagra.1670s0019, Cagra.1670s0021, Cagra.1671s0004, Cagra.1671s0008, Cagra.1671s0009, Cagra.1671s0010, Cagra.1671s0011, Cagra.1671s0012, Cagra.1671s0013, Cagra.1671s0015, Cagra.1671s0016, Cagra.1671s0018, Cagra.1671s0022, Cagra.1671s0028, Cagra.1671s0030, Cagra.1671s0032, Cagra.1671s0038, Cagra.1671s0039, Cagra.1671s0044, Cagra.1671s0045, Cagra.1671s0046, Cagra.1671s0050,
Cagra.1671s0051, Cagra.1671s0052, Cagra.1671s0053, Cagra.1671s0056, Cagra.1671s0060, Cagra.1671s0061, Cagra.1671s0063, Cagra.1671s0065, Cagra.1671s0067, Cagra.1671s0069, Cagra.1671s0070, Cagra.1671s0073, Cagra.1671s0074, Cagra.1671s0080, Cagra.1671s0085, Cagra.1671s0086, Cagra.1671s0090, Cagra.1671s0091, Cagra.1671s0092, Cagra.1671s0094, Cagra.1671s0095, Cagra.1671s0097, Cagra.1671s0098, Cagra.1671s0099, Cagra.1671s0102,
Cagra.1671s0106, Cagra.1671s0114, Cagra.1671s0115, Cagra.1671s0116, Cagra.1671s0119, Cagra.1671s0120, Cagra.1671s0123, Cagra.1671s0125, Cagra.1671s0127, Cagra.1671s0128, Cagra.1671s0131, Cagra.1671s0134, Cagra.1671s0136, Cagra.1671s0138, Cagra.1671s0139, Cagra.1671s0144, Cagra.1671s0147, Cagra.1671s0149, Cagra.1671s0154, Cagra.1671s0155, Cagra.1671s0156, Cagra.1671s0157, Cagra.1671s0159, Cagra.1671s0162, Cagra.1671s0163,
Cagra.1671s0165, Cagra.1671s0166, Cagra.1671s0171, Cagra.1671s0175, Cagra.1671s0179, Cagra.1671s0181, Cagra.1671s0182, Cagra.1671s0184, Cagra.1671s0185, Cagra.1671s0187, Cagra.1671s0192, Cagra.1671s0196, Cagra.1671s0201, Cagra.1671s0206, Cagra.1671s0211, Cagra.1671s0212, Cagra.1671s0213, Cagra.1671s0222, Cagra.1671s0224, Cagra.1671s0227, Cagra.1671s0231, Cagra.1671s0241, Cagra.1671s0244, Cagra.1671s0247, Cagra.1671s0251,
Cagra.1671s0255, Cagra.1671s0261, Cagra.1671s0263, Cagra.1671s0265, Cagra.1671s0268, Cagra.1671s0269, Cagra.1671s0277, Cagra.1671s0279, Cagra.1671s0282, Cagra.1671s0284, Cagra.1671s0285, Cagra.1671s0286, Cagra.1671s0287, Cagra.1671s0294, Cagra.1671s0295, Cagra.1671s0296, Cagra.1671s0297, Cagra.1671s0298, Cagra.1671s0301, Cagra.1671s0303, Cagra.1671s0309, Cagra.1671s0313, Cagra.1671s0317, Cagra.1671s0318, Cagra.1671s0319,
Cagra.1671s0320, Cagra.1671s0322, Cagra.1671s0324, Cagra.1671s0325, Cagra.1671s0327, Cagra.1671s0328, Cagra.1671s0329, Cagra.1671s0332, Cagra.1671s0333, Cagra.1671s0334, Cagra.1671s0340, Cagra.1671s0342, Cagra.1671s0343, Cagra.1671s0349, Cagra.1671s0352, Cagra.1671s0355, Cagra.1671s0356, Cagra.1671s0359, Cagra.1671s0366, Cagra.1671s0367, Cagra.1671s0368, Cagra.1671s0369, Cagra.1671s0372, Cagra.1671s0373, Cagra.1671s0374,
Cagra.1671s0376, Cagra.1671s0377, Cagra.1671s0378, Cagra.1671s0379, Cagra.1671s0380, Cagra.1671s0383, Cagra.1671s0386, Cagra.1671s0388, Cagra.1671s0390, Cagra.1671s0392, Cagra.1671s0394, Cagra.1671s0398, Cagra.1671s0400, Cagra.1671s0401, Cagra.1671s0407, Cagra.16741s0003, Cagra.1674s0003, Cagra.16763s0003, Cagra.16771s0001, Cagra.16771s0002, Cagra.16771s0005, Cagra.16778s0001, Cagra.16778s0002, Cagra.16778s0003, Cagra.16785s0001,
Cagra.1681s0009, Cagra.1681s0010, Cagra.1681s0015, Cagra.1681s0017, Cagra.1681s0021, Cagra.1681s0024, Cagra.1681s0029, Cagra.1681s0030, Cagra.1681s0032, Cagra.1681s0038, Cagra.1681s0045, Cagra.1681s0046, Cagra.1681s0048, Cagra.1681s0051, Cagra.1681s0053, Cagra.1681s0057, Cagra.1681s0058, Cagra.1681s0060, Cagra.16835s0001, Cagra.1688s0001, Cagra.16896s0001, Cagra.16899s0001, Cagra.16943s0005, Cagra.1695s0004, Cagra.1695s0007,
Cagra.1695s0011, Cagra.1695s0012, Cagra.1695s0013, Cagra.1695s0017, Cagra.1695s0019, Cagra.1695s0021, Cagra.1695s0023, Cagra.1695s0025, Cagra.1695s0032, Cagra.1695s0033, Cagra.1696s0004, Cagra.1696s0005, Cagra.1696s0007, Cagra.1696s0012, Cagra.1696s0015, Cagra.1696s0016, Cagra.1696s0017, Cagra.1696s0025, Cagra.1696s0028, Cagra.1696s0029, Cagra.1696s0030, Cagra.1696s0033, Cagra.1696s0034, Cagra.1696s0038, Cagra.1696s0039,
Cagra.1696s0040, Cagra.1696s0041, Cagra.1696s0046, Cagra.1696s0051, Cagra.1696s0054, Cagra.1699s0002, Cagra.1704s0003, Cagra.1704s0004, Cagra.1704s0005, Cagra.1707s0003, Cagra.1707s0004, Cagra.1707s0007, Cagra.1707s0011, Cagra.1707s0016, Cagra.1707s0017, Cagra.1707s0018, Cagra.1707s0021, Cagra.17108s0002, Cagra.1714s0002, Cagra.1714s0005, Cagra.1714s0008, Cagra.1714s0009, Cagra.1714s0013, Cagra.17167s0001, Cagra.17175s0001,
Cagra.17175s0002, Cagra.17180s0002, Cagra.1718s0002, Cagra.1718s0003, Cagra.1718s0007, Cagra.1718s0011, Cagra.1718s0015, Cagra.1718s0019, Cagra.1718s0022, Cagra.17198s0001, Cagra.1721s0006, Cagra.1725s0010, Cagra.1725s0012, Cagra.1725s0014, Cagra.1725s0015, Cagra.1725s0018, Cagra.1725s0019, Cagra.1725s0022, Cagra.1725s0023, Cagra.1725s0024, Cagra.1725s0025, Cagra.1725s0031, Cagra.1725s0032, Cagra.1725s0034, Cagra.1725s0035,
Cagra.1725s0036, Cagra.1725s0038, Cagra.1725s0039, Cagra.1725s0040, Cagra.1725s0044, Cagra.1725s0045, Cagra.1725s0046, Cagra.1725s0047, Cagra.1725s0050, Cagra.1725s0053, Cagra.1725s0060, Cagra.1725s0061, Cagra.1725s0062, Cagra.1725s0063, Cagra.1725s0066, Cagra.1725s0067, Cagra.1725s0071, Cagra.1725s0073, Cagra.1725s0074, Cagra.1725s0075, Cagra.1725s0076, Cagra.1725s0080, Cagra.1725s0081, Cagra.1725s0082, Cagra.1725s0083,
Cagra.1725s0086, Cagra.1725s0088, Cagra.1725s0089, Cagra.1725s0090, Cagra.1725s0091, Cagra.1725s0094, Cagra.1725s0096, Cagra.1725s0099, Cagra.1725s0103, Cagra.1725s0106, Cagra.1725s0108, Cagra.1725s0112, Cagra.1725s0113, Cagra.1725s0114, Cagra.1725s0116, Cagra.1725s0117, Cagra.1725s0119, Cagra.1725s0120, Cagra.1725s0123, Cagra.1725s0129, Cagra.1725s0130, Cagra.1725s0133, Cagra.1725s0134, Cagra.1725s0135, Cagra.1725s0136,
Cagra.1725s0137, Cagra.1725s0139, Cagra.1725s0140, Cagra.1725s0141, Cagra.1725s0142, Cagra.17269s0001, Cagra.17308s0002, Cagra.17308s0005, Cagra.1730s0002, Cagra.17341s0001, Cagra.17341s0002, Cagra.1735s0002, Cagra.1735s0009, Cagra.17390s0002, Cagra.1742s0007, Cagra.1742s0008, Cagra.1742s0013, Cagra.1742s0014, Cagra.1742s0015, Cagra.1742s0016, Cagra.1742s0019, Cagra.1742s0022, Cagra.1742s0023, Cagra.1742s0024, Cagra.1742s0035,
Cagra.1742s0042, Cagra.1742s0045, Cagra.1742s0047, Cagra.1742s0050, Cagra.1744s0001, Cagra.1744s0003, Cagra.1744s0007, Cagra.1744s0012, Cagra.1744s0018, Cagra.1744s0021, Cagra.1744s0023, Cagra.1744s0026, Cagra.17452s0002, Cagra.1750s0004, Cagra.1750s0005, Cagra.1757s0002, Cagra.1757s0003, Cagra.1757s0004, Cagra.1757s0005, Cagra.1757s0006, Cagra.1757s0007, Cagra.1757s0011, Cagra.1757s0015, Cagra.1757s0016, Cagra.1757s0019,
Cagra.1757s0023, Cagra.1761s0002, Cagra.1761s0005, Cagra.1761s0007, Cagra.1761s0008, Cagra.17706s0001, Cagra.1772s0003, Cagra.1772s0005, Cagra.1772s0006, Cagra.1772s0008, Cagra.1772s0012, Cagra.1772s0013, Cagra.1772s0014, Cagra.1772s0015, Cagra.1772s0019, Cagra.1772s0022, Cagra.1772s0023, Cagra.1772s0024, Cagra.1772s0026, Cagra.1772s0027, Cagra.1772s0028, Cagra.1772s0031, Cagra.1777s0002, Cagra.1777s0003, Cagra.1777s0005,
Cagra.1777s0006, Cagra.1777s0009, Cagra.1777s0011, Cagra.1777s0015, Cagra.1777s0018, Cagra.1777s0020, Cagra.1777s0021, Cagra.1777s0027, Cagra.1777s0028, Cagra.1777s0029, Cagra.1777s0030, Cagra.1777s0033, Cagra.1777s0040, Cagra.1777s0041, Cagra.1777s0042, Cagra.1777s0043, Cagra.17828s0001, Cagra.17854s0002, Cagra.1787s0004, Cagra.1787s0006, Cagra.17899s0001, Cagra.17899s0007, Cagra.17923s0002, Cagra.17927s0002, Cagra.17927s0004,
Cagra.17944s0002, Cagra.1796s0004, Cagra.1796s0005, Cagra.1796s0007, Cagra.1796s0008, Cagra.18080s0001, Cagra.18080s0002, Cagra.18092s0001, Cagra.1809s0002, Cagra.1809s0003, Cagra.18121s0001, Cagra.18121s0005, Cagra.18121s0006, Cagra.18121s0008, Cagra.18121s0011, Cagra.18121s0014, Cagra.18121s0016, Cagra.1822s0002, Cagra.1822s0013, Cagra.1822s0017, Cagra.1822s0018, Cagra.1822s0019, Cagra.1822s0020, Cagra.1822s0022, Cagra.1822s0024,
Cagra.1822s0026, Cagra.1822s0027, Cagra.1822s0031, Cagra.1822s0033, Cagra.1822s0034, Cagra.1822s0035, Cagra.1822s0037, Cagra.1822s0038, Cagra.1822s0040, Cagra.1822s0043, Cagra.1822s0044, Cagra.1822s0045, Cagra.1822s0047, Cagra.1822s0050, Cagra.1822s0052, Cagra.1822s0053, Cagra.1822s0056, Cagra.1822s0060, Cagra.1822s0064, Cagra.1822s0065, Cagra.1822s0067, Cagra.1822s0070, Cagra.1822s0072, Cagra.1822s0073, Cagra.1822s0074,
Cagra.1822s0075, Cagra.1822s0079, Cagra.1822s0081, Cagra.1822s0082, Cagra.1822s0083, Cagra.1822s0087, Cagra.1822s0088, Cagra.1822s0092, Cagra.18315s0002, Cagra.18315s0005, Cagra.18315s0007, Cagra.18315s0008, Cagra.18326s0001, Cagra.18370s0001, Cagra.18386s0001, Cagra.1838s0002, Cagra.1838s0004, Cagra.1838s0009, Cagra.1838s0012, Cagra.1838s0013, Cagra.1838s0016, Cagra.1838s0019, Cagra.1838s0031, Cagra.1838s0037, Cagra.1838s0039,
Cagra.1838s0042, Cagra.1838s0043, Cagra.1838s0044, Cagra.1838s0046, Cagra.1838s0047, Cagra.18412s0001, Cagra.1841s0006, Cagra.1841s0008, Cagra.1843s0002, Cagra.1850s0002, Cagra.1850s0004, Cagra.1850s0008, Cagra.1850s0010, Cagra.1850s0016, Cagra.1850s0018, Cagra.1850s0024, Cagra.1850s0026, Cagra.1850s0030, Cagra.1850s0031, Cagra.1850s0032, Cagra.1850s0035, Cagra.1850s0038, Cagra.18548s0001, Cagra.18574s0002, Cagra.1873s0003,
Cagra.1873s0004, Cagra.1873s0005, Cagra.1873s0006, Cagra.1873s0008, Cagra.1873s0011, Cagra.18742s0002, Cagra.1876s0001, Cagra.1876s0005, Cagra.1876s0008, Cagra.1876s0009, Cagra.1876s0010, Cagra.1876s0011, Cagra.18800s0003, Cagra.1884s0004, Cagra.1884s0016, Cagra.1884s0017, Cagra.18855s0001, Cagra.1889s0003, Cagra.1889s0008, Cagra.1889s0009, Cagra.1889s0010, Cagra.1889s0011, Cagra.1889s0015, Cagra.1889s0020, Cagra.1891s0003,
Cagra.1891s0007, Cagra.1891s0008, Cagra.1891s0011, Cagra.1891s0012, Cagra.1891s0017, Cagra.1891s0020, Cagra.1891s0026, Cagra.1891s0027, Cagra.1891s0030, Cagra.1905s0001, Cagra.1905s0006, Cagra.1905s0007, Cagra.1905s0010, Cagra.19062s0001, Cagra.19062s0002, Cagra.19062s0003, Cagra.19062s0004, Cagra.1912s0009, Cagra.1914s0003, Cagra.1914s0006, Cagra.1914s0008, Cagra.1914s0012, Cagra.1914s0013, Cagra.1914s0014, Cagra.1914s0015,
Cagra.1914s0017, Cagra.1914s0018, Cagra.1914s0019, Cagra.1914s0020, Cagra.1914s0029, Cagra.1914s0031, Cagra.1914s0032, Cagra.1917s0001, Cagra.1917s0002, Cagra.1917s0003, Cagra.1917s0011, Cagra.1917s0012, Cagra.1917s0014, Cagra.1917s0019, Cagra.1917s0020, Cagra.1917s0023, Cagra.19250s0002, Cagra.19262s0001, Cagra.19323s0001, Cagra.1934s0001, Cagra.1934s0003, Cagra.1934s0004, Cagra.1945s0001, Cagra.1945s0005, Cagra.1945s0006,
Cagra.1945s0008, Cagra.1945s0010, Cagra.1945s0012, Cagra.1945s0014, Cagra.1945s0015, Cagra.1950s0001, Cagra.1950s0002, Cagra.1951s0001, Cagra.1952s0003, Cagra.1952s0005, Cagra.1952s0006, Cagra.1952s0009, Cagra.1952s0017, Cagra.1952s0019, Cagra.1952s0020, Cagra.1952s0022, Cagra.1952s0024, Cagra.1953s0002, Cagra.1953s0003, Cagra.1953s0004, Cagra.1953s0005, Cagra.1953s0006, Cagra.1954s0007, Cagra.1954s0016, Cagra.1954s0017,
Cagra.1954s0018, Cagra.1954s0021, Cagra.19572s0002, Cagra.19572s0003, Cagra.19572s0004, Cagra.19572s0006, Cagra.1957s0009, Cagra.1957s0010, Cagra.1960s0003, Cagra.1960s0005, Cagra.1960s0009, Cagra.1961s0002, Cagra.1961s0003, Cagra.1961s0005, Cagra.1961s0011, Cagra.1961s0012, Cagra.1961s0013, Cagra.1961s0015, Cagra.1961s0016, Cagra.1961s0018, Cagra.1961s0019, Cagra.1961s0023, Cagra.1961s0024, Cagra.1961s0027, Cagra.1961s0029,
Cagra.1961s0030, Cagra.1961s0037, Cagra.1961s0038, Cagra.1961s0040, Cagra.1961s0045, Cagra.1961s0051, Cagra.1961s0052, Cagra.1961s0057, Cagra.1961s0058, Cagra.1961s0066, Cagra.1961s0067, Cagra.1961s0071, Cagra.1961s0073, Cagra.1961s0080, Cagra.1961s0081, Cagra.1961s0086, Cagra.1961s0088, Cagra.1961s0090, Cagra.1961s0091, Cagra.1961s0093, Cagra.1961s0098, Cagra.1961s0103, Cagra.19628s0001, Cagra.1967s0001, Cagra.1968s0002,
Cagra.1968s0005, Cagra.1968s0007, Cagra.1968s0011, Cagra.1968s0013, Cagra.1968s0016, Cagra.1968s0018, Cagra.1968s0023, Cagra.1968s0024, Cagra.1968s0036, Cagra.1968s0038, Cagra.1968s0039, Cagra.1968s0040, Cagra.1968s0046, Cagra.1968s0049, Cagra.1968s0054, Cagra.1968s0057, Cagra.1968s0067, Cagra.1968s0071, Cagra.1968s0075, Cagra.1968s0076, Cagra.1968s0078, Cagra.1968s0081, Cagra.1968s0082, Cagra.1968s0083, Cagra.1968s0084,
Cagra.1968s0087, Cagra.1968s0091, Cagra.1968s0092, Cagra.1968s0101, Cagra.1968s0102, Cagra.1968s0104, Cagra.1968s0108, Cagra.1968s0111, Cagra.1968s0113, Cagra.1968s0114, Cagra.1968s0115, Cagra.1968s0117, Cagra.1968s0120, Cagra.1968s0121, Cagra.1968s0124, Cagra.1968s0126, Cagra.1968s0131, Cagra.1968s0132, Cagra.1968s0133, Cagra.1968s0134, Cagra.1968s0135, Cagra.1968s0136, Cagra.1968s0139, Cagra.1968s0140, Cagra.1968s0142,
Cagra.1968s0145, Cagra.1968s0146, Cagra.1968s0147, Cagra.1968s0149, Cagra.1968s0151, Cagra.1968s0152, Cagra.1968s0153, Cagra.1968s0154, Cagra.1968s0156, Cagra.1968s0157, Cagra.1972s0002, Cagra.19733s0002, Cagra.1981s0003, Cagra.1981s0004, Cagra.1981s0006, Cagra.1981s0007, Cagra.1981s0008, Cagra.1981s0010, Cagra.1981s0016, Cagra.1981s0017, Cagra.1981s0018, Cagra.1981s0019, Cagra.1981s0023, Cagra.1981s0024, Cagra.1981s0025,
Cagra.1981s0032, Cagra.1981s0040, Cagra.1984s0001, Cagra.1984s0002, Cagra.1986s0003, Cagra.1986s0005, Cagra.1986s0006, Cagra.1986s0008, Cagra.19899s0002, Cagra.19940s0002, Cagra.1995s0006, Cagra.1995s0007, Cagra.1995s0013, Cagra.1995s0014, Cagra.2007s0002, Cagra.2007s0007, Cagra.2007s0012, Cagra.2007s0013, Cagra.2007s0016, Cagra.2007s0018, Cagra.2007s0020, Cagra.2007s0026, Cagra.2007s0027, Cagra.2007s0029, Cagra.2007s0031,
Cagra.2007s0034, Cagra.2007s0035, Cagra.2007s0036, Cagra.2007s0037, Cagra.2007s0041, Cagra.2007s0043, Cagra.2007s0046, Cagra.2007s0048, Cagra.2007s0049, Cagra.2007s0055, Cagra.2007s0056, Cagra.2007s0058, Cagra.20099s0001, Cagra.20130s0002, Cagra.20132s0009, Cagra.20132s0011, Cagra.20132s0012, Cagra.20176s0001, Cagra.20210s0001, Cagra.2021s0006, Cagra.20250s0001, Cagra.20250s0002, Cagra.2026s0002, Cagra.2026s0011, Cagra.2026s0012

Regulon: Cagra.6170s0013 targets
